Pyruvate oxidation in Oerskovia KBS0722

Genome GCF_005937995.2 (Actinomycetota); 5 of 10 orthologous groups present.

- AcoB, Pyruvate/2-oxoglutarate/acetoin dehydrogenase complex, dehydrogenase (E1) component, beta subunit (COG0022; EC 1.2.4.1): FFI11_RS02080 (WP_138822303.1, 340 aa), FFI11_RS02380 (WP_138822206.1, 343 aa)
- AceF, Pyruvate/2-oxoglutarate dehydrogenase complex, dihydrolipoamide acyltransferase (E2) component (COG0508; EC 2.3.1.12): FFI11_RS02075 (WP_138822305.1, 479 aa), FFI11_RS02370 (WP_246857733.1, 646 aa), FFI11_RS14900 (WP_138824224.1, 585 aa), FFI11_RS17780 (WP_138823489.1, 1286 aa)
- AcoA, TPP-dependent pyruvate or acetoin dehydrogenase subunit alpha (COG1071; EC 1.2.4.1): FFI11_RS02085 (WP_246857846.1, 373 aa), FFI11_RS02385 (WP_138822204.1, 407 aa)
- PflD, Pyruvate-formate lyase (COG1882; EC 2.3.1.54): FFI11_RS14410 (WP_138824302.1, 760 aa)
- AceE, Pyruvate dehydrogenase complex, dehydrogenase (E1) component (COG2609; EC 1.2.4.1): FFI11_RS15410 (WP_138824140.1, 920 aa)
Not found in this genome: PorA (COG0674), PorB (COG1013), PorG (COG1014), PorD (COG1144), PDC1 (COG3961)
